Na+-translocating Fd:NADH oxidoreductase in Bacterioplanoides SCSIO 12839

Genome GCF_024397975.1 (Gammaproteobacteria); 6 of 6 orthologous groups present.

- RnfA, Na+-translocating ferredoxin:NAD+ oxidoreductase RNF, RnfA subunit (COG4657; EC 7.2.1.2): KFF03_RS08270 (WP_255860601.1, 193 aa)
  2 reduced [2Fe-2S]-[ferredoxin] + Na(+)(in) + NAD(+) + H(+) = 2 oxidized [2Fe-2S]-[ferredoxin] + Na(+)(out) + NADH
- RnfB, Na+-translocating ferredoxin:NAD+ oxidoreductase RNF, RnfB subunit (COG2878; EC 7.2.1.2): KFF03_RS08265 (WP_255860600.1, 219 aa)
  2 reduced [2Fe-2S]-[ferredoxin] + Na(+)(in) + NAD(+) + H(+) = 2 oxidized [2Fe-2S]-[ferredoxin] + Na(+)(out) + NADH
- RnfC, Na+-translocating ferredoxin:NAD+ oxidoreductase  RNF, RnfC subunit (COG4656; EC 7.2.1.2): KFF03_RS08260 (WP_255860599.1, 917 aa)
  2 reduced [2Fe-2S]-[ferredoxin] + Na(+)(in) + NAD(+) + H(+) = 2 oxidized [2Fe-2S]-[ferredoxin] + Na(+)(out) + NADH
- RnfD, Na+-translocating ferredoxin:NAD+ oxidoreductase  RNF, RnfD subunit (COG4658; EC 7.2.1.2): KFF03_RS08255 (WP_255860598.1, 348 aa)
  2 reduced [2Fe-2S]-[ferredoxin] + Na(+)(in) + NAD(+) + H(+) = 2 oxidized [2Fe-2S]-[ferredoxin] + Na(+)(out) + NADH
- RnfE, Na+-translocating ferredoxin:NAD+ oxidoreductase  RNF, RnfE subunit (COG4660; EC 7.2.1.2): KFF03_RS08245 (WP_255860596.1, 237 aa)
  2 reduced [2Fe-2S]-[ferredoxin] + Na(+)(in) + NAD(+) + H(+) = 2 oxidized [2Fe-2S]-[ferredoxin] + Na(+)(out) + NADH
- RnfG, Na+-translocating ferredoxin:NAD+ oxidoreductase RNF, RnfG subunit (COG4659; EC 7.2.1.2): KFF03_RS08250 (WP_255860597.1, 230 aa)
  2 reduced [2Fe-2S]-[ferredoxin] + Na(+)(in) + NAD(+) + H(+) = 2 oxidized [2Fe-2S]-[ferredoxin] + Na(+)(out) + NADH
